# Sphingolipid metabolism - Blautia wexlerae
KEGG pathway bwx00600
Organism: Blautia wexlerae (Prokaryotes > Bacteria > Clostridia > Blautia)
The steps and any description are KEGG's general ones. This genome's genes are matched to them by orthology.
Class: Metabolism > Lipid metabolism

[Reactions]
  Digalactosylceramide => Galactosylceramide. Digalactosylceramide + H2O <=> Galactosylceramide + D-Galactose (R04019, EC 3.2.1.22). Catalysed by alpha-galactosidase: NQ550_16720, NQ550_16750.
  Lactosylceramide => Glucosylceramide. Lactosylceramide + H2O <=> Glucosylceramide + D-Galactose (R03355, EC 3.2.1.23). Catalysed by beta-galactosidase: NQ550_12005.
  alpha-D-Galactosyl-(1->4)-beta-D-galactosyl-(1->4)-beta-D-glucosyl-(1<->1)-ceramide => Lactosylceramide. alpha-D-Galactosyl-(1->4)-beta-D-galactosyl-(1->4)-beta-D-glucosyl-(1<->1)-ceramide + H2O <=> D-Galactose + Lactosylceramide (R03618, EC 3.2.1.22). Catalysed by alpha-galactosidase: NQ550_16720, NQ550_16750.
